Pathway: Purine metabolism - Pan troglodytes (chimpanzee)
KEGG pathway ptr00230
Organism: Pan troglodytes (chimpanzee) (Eukaryotes > Animals > Mammals > Primates)
Genes are placed on KEGG's reference pathway by orthology. The organism may not use every step.
Class: Metabolism > Nucleotide metabolism

[De novo purine biosynthesis, PRPP + glutamine => IMP (module M00048, complete in this genome)]
1) 5-Phospho-alpha-D-ribose 1-diphosphate + L-Glutamine => 5-Phosphoribosylamine. 5-Phosphoribosylamine + Diphosphate + L-Glutamate <=> L-Glutamine + 5-Phospho-alpha-D-ribose 1-diphosphate + H2O (R01072, EC 2.4.2.14). Catalysed by amidophosphoribosyltransferase: PPAT (461309).
2) 5-Phosphoribosylamine => 5'-Phosphoribosylglycinamide. ATP + 5-Phosphoribosylamine + Glycine <=> ADP + Orthophosphate + 5'-Phosphoribosylglycinamide (R04144, EC 6.3.4.13). Catalysed by phosphoribosylamine--glycine ligase / phosphoribosylglycinamide formyltransferase / phosphoribosylformylglycinamidine cyclo-ligase: GART (107970128).
3) 5'-Phosphoribosylglycinamide => 5'-Phosphoribosyl-N-formylglycinamide. 10-Formyltetrahydrofolate + 5'-Phosphoribosylglycinamide <=> Tetrahydrofolate + 5'-Phosphoribosyl-N-formylglycinamide (R04325, EC 2.1.2.2). Catalysed by phosphoribosylamine--glycine ligase / phosphoribosylglycinamide formyltransferase / phosphoribosylformylglycinamidine cyclo-ligase: GART.
4) 5'-Phosphoribosyl-N-formylglycinamide => 2-(Formamido)-N1-(5'-phosphoribosyl)acetamidine. ATP + 5'-Phosphoribosyl-N-formylglycinamide + L-Glutamine + H2O <=> ADP + Orthophosphate + 2-(Formamido)-N1-(5'-phosphoribosyl)acetamidine + L-Glutamate (R04463, EC 6.3.5.3). Catalysed by phosphoribosylformylglycinamidine synthase: PFAS (455093).
5) 2-(Formamido)-N1-(5'-phosphoribosyl)acetamidine => Aminoimidazole ribotide. ATP + 2-(Formamido)-N1-(5'-phosphoribosyl)acetamidine <=> ADP + Orthophosphate + Aminoimidazole ribotide (R04208, EC 6.3.3.1). Catalysed by phosphoribosylamine--glycine ligase / phosphoribosylglycinamide formyltransferase / phosphoribosylformylglycinamidine cyclo-ligase: GART.
6) Aminoimidazole ribotide => 5-Carboxyamino-1-(5-phospho-D-ribosyl)imidazole. Reaction R07404. No gene is listed for this step.
7) 5-Carboxyamino-1-(5-phospho-D-ribosyl)imidazole <=> 1-(5-Phospho-D-ribosyl)-5-amino-4-imidazolecarboxylate. Reaction R07405. No gene is listed for this step.
* Alternative to steps 6-7: Aminoimidazole ribotide <=> 1-(5-Phospho-D-ribosyl)-5-amino-4-imidazolecarboxylate. 1-(5-Phospho-D-ribosyl)-5-amino-4-imidazolecarboxylate <=> Aminoimidazole ribotide + CO2 (R04209, EC 4.1.1.21). Catalysed by phosphoribosylaminoimidazole carboxylase / phosphoribosylaminoimidazole-succinocarboxamide synthase: PAICS (471236).
8) 1-(5-Phospho-D-ribosyl)-5-amino-4-imidazolecarboxylate <=> 1-(5'-Phosphoribosyl)-5-amino-4-(N-succinocarboxamide)-imidazole. ATP + 1-(5-Phospho-D-ribosyl)-5-amino-4-imidazolecarboxylate + L-Aspartate <=> ADP + Orthophosphate + 1-(5'-Phosphoribosyl)-5-amino-4-(N-succinocarboxamide)-imidazole (R04591, EC 6.3.2.6). Catalysed by phosphoribosylaminoimidazole carboxylase / phosphoribosylaminoimidazole-succinocarboxamide synthase: PAICS.
9) 1-(5'-Phosphoribosyl)-5-amino-4-(N-succinocarboxamide)-imidazole <=> 1-(5'-Phosphoribosyl)-5-amino-4-imidazolecarboxamide. 1-(5'-Phosphoribosyl)-5-amino-4-(N-succinocarboxamide)-imidazole <=> Fumarate + 1-(5'-Phosphoribosyl)-5-amino-4-imidazolecarboxamide (R04559, EC 4.3.2.2). Catalysed by adenylosuccinate lyase: ADSL (100608083).
10) 1-(5'-Phosphoribosyl)-5-amino-4-imidazolecarboxamide => 1-(5'-Phosphoribosyl)-5-formamido-4-imidazolecarboxamide. 10-Formyltetrahydrofolate + 1-(5'-Phosphoribosyl)-5-amino-4-imidazolecarboxamide <=> Tetrahydrofolate + 1-(5'-Phosphoribosyl)-5-formamido-4-imidazolecarboxamide (R04560, EC 2.1.2.3). Catalysed by phosphoribosylaminoimidazolecarboxamide formyltransferase / IMP cyclohydrolase: ATIC (459925).
11) 1-(5'-Phosphoribosyl)-5-formamido-4-imidazolecarboxamide <=> IMP. IMP + H2O <=> 1-(5'-Phosphoribosyl)-5-formamido-4-imidazolecarboxamide (R01127, EC 3.5.4.10). Catalysed by phosphoribosylaminoimidazolecarboxamide formyltransferase / IMP cyclohydrolase: ATIC.

[Adenine ribonucleotide degradation, AMP => Urate (module M00958, complete in this genome)]
1) AMP => IMP. AMP + H2O <=> IMP + Ammonia (R00181, EC 3.5.4.6). Catalysed by AMP deaminase: AMPD3 (451685), AMPD1 (457144), AMPD2 (469403).
2) IMP => Inosine. IMP + H2O <=> Inosine + Orthophosphate (R01126, EC 3.1.3.5). Catalysed by 5'-nucleotidase: NT5C2 (450706), NT5M (454474), NT5C1A (469289), NT5C1B (470316), NT5DC4 (470484), NT5C (736760); 5'-nucleotidase: NT5E (462864).
3) From the substrate of step 1: AMP => Adenosine. AMP + H2O <=> Adenosine + Orthophosphate (R00183, EC 3.1.3.5). Catalysed by 5'-nucleotidase: NT5C2, NT5M, NT5C1A, NT5C1B, NT5DC4, NT5C; 5'-nucleotidase: NT5E.
4) Adenosine => Inosine. Adenosine + H2O <=> Inosine + Ammonia (R01560, EC 3.5.4.4). Catalysed by adenosine deaminase: ADA (741760); purine-nucleoside/S-methyl-5'-thioadenosine phosphorylase / adenosine deaminase: LACC1 (452569); adenosine deaminase CECR1: ADA2 (458631).
5) Inosine <=> Hypoxanthine. Inosine + Orthophosphate <=> Hypoxanthine + alpha-D-Ribose 1-phosphate (R01863, EC 2.4.2.1). Catalysed by purine-nucleoside phosphorylase: PNP (737850); purine-nucleoside/S-methyl-5'-thioadenosine phosphorylase / adenosine deaminase: LACC1.
6) Hypoxanthine => Xanthine. Hypoxanthine + NAD+ + H2O <=> Xanthine + NADH + H+ (R01768, EC 1.17.1.4). Catalysed by xanthine dehydrogenase/oxidase: XDH (470347). Alternatively: Hypoxanthine + Oxygen + H2O <=> Xanthine + Hydrogen peroxide (R01769, EC 1.17.3.2). Catalysed by xanthine dehydrogenase/oxidase: XDH.
7) Xanthine => Urate. Xanthine + NAD+ + H2O <=> Urate + NADH + H+ (R02103, EC 1.17.1.4). Catalysed by xanthine dehydrogenase/oxidase: XDH. Alternatively: Xanthine + H2O + Oxygen <=> Urate + Hydrogen peroxide (R02107, EC 1.17.3.2). Catalysed by xanthine dehydrogenase/oxidase: XDH.

[Adenine ribonucleotide biosynthesis, IMP => ADP,ATP (module M00049, complete in this genome)]
1) IMP => N6-(1,2-Dicarboxyethyl)-AMP. GTP + IMP + L-Aspartate <=> GDP + Orthophosphate + N6-(1,2-Dicarboxyethyl)-AMP (R01135, EC 6.3.4.4). Catalysed by adenylosuccinate synthase: ADSS2 (457865), ADSS1 (467568).
2) N6-(1,2-Dicarboxyethyl)-AMP => AMP. N6-(1,2-Dicarboxyethyl)-AMP <=> Fumarate + AMP (R01083, EC 4.3.2.2). Catalysed by adenylosuccinate lyase: ADSL.
3) AMP <=> ADP. ATP + AMP <=> 2 ADP (R00127, EC 2.7.4.3). Catalysed by adenylate kinase: AK4 (450169), AK7 (453145), AK2 (456723), AK5 (456963), AK1 (464756), AK8 (464817); adenylate kinase: AK6 (461833); adenylate/nucleoside-diphosphate kinase: AK9 (748497). Alternatively: Nucleoside triphosphate + AMP <=> NDP + ADP (R00333, EC 2.7.4.10). Catalysed by nucleoside-triphosphate--adenylate kinase: AK3 (464977).
4) ADP <=> ATP. ATP + NDP <=> ADP + Nucleoside triphosphate (R00331, EC 2.7.4.6). Catalysed by nucleoside-diphosphate kinase: NME1 (100533953), NME4 (100611890), 107969275, NME7 (457498), NME6 (460343), NME3 (467867); adenylate/nucleoside-diphosphate kinase: AK9.

[Guanine ribonucleotide biosynthesis, IMP => GDP,GTP (module M00050, complete in this genome)]
1) IMP => Xanthosine 5'-phosphate. IMP + NAD+ + H2O <=> Xanthosine 5'-phosphate + NADH + H+ (R01130, EC 1.1.1.205). Catalysed by IMP dehydrogenase: IMPDH2 (460362), IMPDH1 (463864), 465053, 473569.
2) Xanthosine 5'-phosphate => GMP. ATP + Xanthosine 5'-phosphate + Ammonia <=> AMP + Diphosphate + GMP (R01230, EC 6.3.5.2). Catalysed by GMP synthase (glutamine-hydrolysing): GMPS (460797). Alternatively: ATP + Xanthosine 5'-phosphate + L-Glutamine + H2O <=> AMP + Diphosphate + GMP + L-Glutamate (R01231, EC 6.3.5.2). Catalysed by GMP synthase (glutamine-hydrolysing): GMPS.
3) GMP <=> GDP. ATP + GMP <=> ADP + GDP (R00332, EC 2.7.4.8). Catalysed by guanylate kinase: GUK1 (740432).
4) GDP <=> GTP. ATP + GDP <=> ADP + GTP (R00330, EC 2.7.4.6). Catalysed by nucleoside-diphosphate kinase: NME1, NME4, 107969275, NME7, NME6, NME3; adenylate/nucleoside-diphosphate kinase: AK9.

[Guanine ribonucleotide degradation, GMP => Urate (module M00959, complete in this genome)]
1) GMP => Guanosine. GMP + H2O <=> Guanosine + Orthophosphate (R01227, EC 3.1.3.5). Catalysed by 5'-nucleotidase: NT5C2, NT5M, NT5C1A, NT5C1B, NT5DC4, NT5C; 5'-nucleotidase: NT5E.
2) Guanosine <=> Guanine. Guanosine + Orthophosphate <=> Guanine + alpha-D-Ribose 1-phosphate (R02147, EC 2.4.2.1). Catalysed by purine-nucleoside phosphorylase: PNP; purine-nucleoside/S-methyl-5'-thioadenosine phosphorylase / adenosine deaminase: LACC1.
3) Guanine => Xanthine. Guanine + H2O <=> Xanthine + Ammonia (R01676, EC 3.5.4.3). Catalysed by guanine deaminase: GDA (472950).
4) Xanthine => Urate. Reaction R02103 (XDH), as in step 7 of module M00958. Alternatively: Reaction R02107 (XDH), as in step 7 of module M00958.

[Deoxyribonucleotide biosynthesis, ADP/GDP/CDP/UDP => dATP/dGTP/dCTP/dUTP (module M00053, complete in this genome)]
1) ADP => dADP. dADP + Thioredoxin disulfide + H2O <=> Thioredoxin + ADP (R02017, EC 1.17.4.1). Catalysed by ribonucleoside-diphosphate reductase subunit M1: RRM1 (450974); ribonucleoside-diphosphate reductase subunit M2: RRM2 (459024), RRM2B (472832).
2) dADP <=> dATP. ATP + dADP <=> ADP + dATP (R01137, EC 2.7.4.6). Catalysed by nucleoside-diphosphate kinase: NME1, NME4, 107969275, NME7, NME6, NME3; adenylate/nucleoside-diphosphate kinase: AK9.
3) New starting compound: GDP => dGDP. dGDP + Thioredoxin disulfide + H2O <=> GDP + Thioredoxin (R02019, EC 1.17.4.1). Catalysed by ribonucleoside-diphosphate reductase subunit M1: RRM1; ribonucleoside-diphosphate reductase subunit M2: RRM2, RRM2B.
4) dGDP <=> dGTP. ATP + dGDP <=> ADP + dGTP (R01857, EC 2.7.4.6). Catalysed by nucleoside-diphosphate kinase: NME1, NME4, 107969275, NME7, NME6, NME3; adenylate/nucleoside-diphosphate kinase: AK9.
5) New starting compound: CDP => dCDP. dCDP + Thioredoxin disulfide + H2O <=> Thioredoxin + CDP (R02024, EC 1.17.4.1). Catalysed by ribonucleoside-diphosphate reductase subunit M1: RRM1; ribonucleoside-diphosphate reductase subunit M2: RRM2, RRM2B.
6) dCDP => dCTP. ATP + dCDP <=> ADP + dCTP (R02326, EC 2.7.4.6). Catalysed by nucleoside-diphosphate kinase: NME1, NME4, 107969275, NME7, NME6, NME3; adenylate/nucleoside-diphosphate kinase: AK9.
7) New starting compound: UDP => dUDP. dUDP + Thioredoxin disulfide + H2O <=> Thioredoxin + UDP (R02018, EC 1.17.4.1). Catalysed by ribonucleoside-diphosphate reductase subunit M1: RRM1; ribonucleoside-diphosphate reductase subunit M2: RRM2, RRM2B.
8) dUDP => dUTP. ATP + dUDP <=> ADP + dUTP (R02331, EC 2.7.4.6). Catalysed by nucleoside-diphosphate kinase: NME1, NME4, 107969275, NME7, NME6, NME3; adenylate/nucleoside-diphosphate kinase: AK9.

[Purine degradation, xanthine => urea (module M00546, partly present)]
1) Xanthine => Urate. Reaction R02103 (XDH), as in step 7 of module M00958. Alternatively: Reaction R02107 (XDH), as in step 7 of module M00958.
2) Urate => 5-Hydroxyisourate. Reaction R02106 or R09514. No gene is listed for this step.
3) 5-Hydroxyisourate => 5-Hydroxy-2-oxo-4-ureido-2,5-dihydro-1H-imidazole-5-carboxylate. 5-Hydroxyisourate + H2O <=> 5-Hydroxy-2-oxo-4-ureido-2,5-dihydro-1H-imidazole-5-carboxylate (R06601, EC 3.5.2.17). Catalysed by 5-hydroxyisourate hydrolase: 740695.
4) 5-Hydroxy-2-oxo-4-ureido-2,5-dihydro-1H-imidazole-5-carboxylate => (S)-Allantoin. 5-Hydroxy-2-oxo-4-ureido-2,5-dihydro-1H-imidazole-5-carboxylate <=> (S)-Allantoin + CO2 (R06604, EC 4.1.1.97). Catalysed by 2-oxo-4-hydroxy-4-carboxy-5-ureidoimidazoline decarboxylase: URAD (100610494).
5) (S)-Allantoin <=> Allantoate. Reaction R02425. No gene is listed for this step.
6) Allantoate <=> Urea. Allantoate + H2O <=> (S)-Ureidoglycolate + Urea (R02422, EC 3.5.3.4). Catalysed by allantoicase: ALLC (470294).

[Further reactions]
* D-Ribose 5-phosphate => 5-Phospho-alpha-D-ribose 1-diphosphate. ATP + D-Ribose 5-phosphate <=> AMP + 5-Phospho-alpha-D-ribose 1-diphosphate (R01049, EC 2.7.6.1). Catalysed by ribose-phosphate pyrophosphokinase: PRPS1 (465800), PRPS1L1 (472640), PRPS2 (735422).
* 1-(5'-Phosphoribosyl)-5-amino-4-imidazolecarboxamide <=> 5-Amino-4-imidazolecarboxyamide. 1-(5'-Phosphoribosyl)-5-amino-4-imidazolecarboxamide + Diphosphate <=> 5-Amino-4-imidazolecarboxyamide + 5-Phospho-alpha-D-ribose 1-diphosphate (R04378, EC 2.4.2.7). Catalysed by adenine phosphoribosyltransferase: APRT (736305).
* Hypoxanthine => IMP. IMP + Diphosphate <=> Hypoxanthine + 5-Phospho-alpha-D-ribose 1-diphosphate (R01132, EC 2.4.2.8). Catalysed by hypoxanthine phosphoribosyltransferase: HPRT1 (735894).
* Adenine <=> Deoxyadenosine. Deoxyadenosine + Orthophosphate <=> Adenine + 2-Deoxy-D-ribose 1-phosphate (R02557, EC 2.4.2.1). Catalysed by purine-nucleoside phosphorylase: PNP.
* Deoxyadenosine => dAMP. ATP + Deoxyadenosine <=> ADP + dAMP (R02089, EC 2.7.1.76). Catalysed by deoxycitidine/deoxyadenosine/deoxyguanosine kinase: 104008182, DCK (461273).
* dAMP <=> dADP. ATP + dAMP <=> ADP + dADP (R01547, EC 2.7.4.3). Catalysed by adenylate kinase: AK4, AK7, AK2, AK5, AK1, AK8; adenylate kinase: AK6; adenylate/nucleoside-diphosphate kinase: AK9.
* dAMP <=> Deoxyadenosine. dAMP + H2O <=> Deoxyadenosine + Orthophosphate (R02088, EC 3.1.3.5, 3.1.3.89). Catalysed by 5'-nucleotidase: NT5C2, NT5M, NT5C1A, NT5C1B, NT5DC4, NT5C; 5'-deoxynucleotidase: HDDC2 (746086); 5'-nucleotidase: NT5E.
* Deoxyadenosine => Deoxyinosine. Deoxyadenosine + H2O <=> Deoxyinosine + Ammonia (R02556, EC 3.5.4.4). Catalysed by adenosine deaminase: ADA; adenosine deaminase CECR1: ADA2.
* Deoxyinosine <=> Hypoxanthine. Deoxyinosine + Orthophosphate <=> Hypoxanthine + 2-Deoxy-D-ribose 1-phosphate (R02748, EC 2.4.2.1). Catalysed by purine-nucleoside phosphorylase: PNP.
* Adenine => 8-Hydroxyadenine. Adenine + NAD+ + H2O <=> 8-Hydroxyadenine + NADH + H+ (R12987, EC 1.17.1.4). Catalysed by xanthine dehydrogenase/oxidase: XDH.
* 8-Hydroxyadenine => 2,8-Dihydroxyadenine. 8-Hydroxyadenine + NAD+ + H2O <=> 2,8-Dihydroxyadenine + NADH + H+ (R12988, EC 1.17.1.4). Catalysed by xanthine dehydrogenase/oxidase: XDH.
* 8-Hydroxyadenine => 2,8-Dihydroxyadenine. 8-Hydroxyadenine + H2O + Oxygen <=> 2,8-Dihydroxyadenine + Hydrogen peroxide (R12990, EC 1.17.3.2). Catalysed by xanthine dehydrogenase/oxidase: XDH.
* Adenine => 8-Hydroxyadenine. Adenine + H2O + Oxygen <=> 8-Hydroxyadenine + Hydrogen peroxide (R12989, EC 1.17.3.2). Catalysed by xanthine dehydrogenase/oxidase: XDH.
* AMP <=> Adenine. AMP + Diphosphate <=> Adenine + 5-Phospho-alpha-D-ribose 1-diphosphate (R00190, EC 2.4.2.7). Catalysed by adenine phosphoribosyltransferase: APRT.
* Adenosine <=> AMP. ATP + Adenosine <=> ADP + AMP (R00185, EC 2.7.1.20). Catalysed by adenosine kinase: ADK (450902).
* Adenosine <=> Adenine. Adenosine + Orthophosphate <=> Adenine + alpha-D-Ribose 1-phosphate (R01561, EC 2.4.2.1). Catalysed by purine-nucleoside phosphorylase: PNP; purine-nucleoside/S-methyl-5'-thioadenosine phosphorylase / adenosine deaminase: LACC1.
* Xanthine => Xanthosine 5'-phosphate. Xanthosine 5'-phosphate + Diphosphate <=> Xanthine + 5-Phospho-alpha-D-ribose 1-diphosphate (R02142, EC 2.4.2.8). Catalysed by hypoxanthine phosphoribosyltransferase: HPRT1.
* Xanthosine 5'-phosphate => Xanthosine. Xanthosine 5'-phosphate + H2O <=> Xanthosine + Orthophosphate (R02719, EC 3.1.3.5). Catalysed by 5'-nucleotidase: NT5C2, NT5M, NT5C1A, NT5C1B, NT5DC4, NT5C; 5'-nucleotidase: NT5E.
* Xanthosine <=> Xanthine. Xanthosine + Orthophosphate <=> Xanthine + alpha-D-Ribose 1-phosphate (R02297, EC 2.4.2.1). Catalysed by purine-nucleoside phosphorylase: PNP.
* ADP => AMP. ADP + H2O <=> AMP + Orthophosphate (R00122, EC 3.6.1.5). Catalysed by apyrase: ENTPD1 (100614135), ENTPD3 (460286), ENTPD8 (736974).
* P1,P4-Bis(5'-adenosyl)tetraphosphate => ATP. P1,P4-Bis(5'-adenosyl)tetraphosphate + H2O <=> ATP + AMP (R00184, EC 3.6.1.17). Catalysed by bis(5'-nucleosidyl)-tetraphosphatase: NUDT2 (465056).
* ATP => ADP. ATP + H2O <=> ADP + Orthophosphate (R00086, EC 3.6.1.15, 3.6.1.5, 3.6.1.-). Catalysed by adenosinetriphosphatase: ENTPD2 (464883); apyrase: ENTPD1, ENTPD3, ENTPD8; nucleoside-triphosphatase: NTPCR (744714).
* ATP => AMP. ATP + H2O <=> AMP + Diphosphate (R00087, EC 3.6.1.9). Catalysed by ectonucleotide pyrophosphatase/phosphodiesterase family member 1/3: ENPP3 (463000), ENPP1 (463002).
* ATP => 3',5'-Cyclic AMP. ATP <=> 3',5'-Cyclic AMP + Diphosphate (R00089, EC 4.6.1.1). Catalysed by adenylate cyclase 1: ADCY1 (463392); adenylate cyclase 2: ADCY2 (100608010); adenylate cyclase 3: ADCY3 (459070); adenylate cyclase 4: ADCY4 (452819); adenylate cyclase 5: ADCY5 (470905); adenylate cyclase 6: ADCY6 (451866); adenylate cyclase 7: ADCY7 (473278); adenylate cyclase 8: ADCY8 (464400); adenylate cyclase 9: ADCY9 (453869); adenylate cyclase 10: 462679, ADCY10 (469570).
* 3',5'-Cyclic AMP => AMP. 3',5'-Cyclic AMP + H2O <=> AMP (R00191, EC 3.1.4.17, 3.1.4.53). Catalysed by cAMP-specific phosphodiesterase 4: PDE4B (456921), PDE4D (461860), PDE4A (745642), PDE4C (748644); cGMP-inhibited 3',5'-cyclic phosphodiesterase B: PDE3B (451041); dual 3',5'-cyclic-AMP and -GMP phosphodiesterase 11: PDE11A (740616); calcium/calmodulin-dependent 3',5'-cyclic nucleotide phosphodiesterase: PDE1B (451962), PDE1A (459797), PDE1C (463334); cGMP-dependent 3',5'-cyclic phosphodiesterase: PDE2A (451405); high affinity cAMP-specific 3',5'-cyclic phosphodiesterase 7: PDE7A (464213), PDE7B (747541); high affinity cAMP-specific and IBMX-insensitive 3',5'-cyclic phosphodiesterase 8: PDE8A (453612), PDE8B (461796); cAMP and cAMP-inhibited cGMP 3',5'-cyclic phosphodiesterase 10: PDE10A (463123); cGMP-inhibited 3',5'-cyclic phosphodiesterase A: PDE3A (465329).
* GMP => IMP. IMP + Ammonia + NADP+ <=> GMP + NADPH + H+ (R01134, EC 1.7.1.7). Catalysed by GMP reductase: GMPR (462453), GMPR2 (745051).
* Guanine => GMP. GMP + Diphosphate <=> Guanine + 5-Phospho-alpha-D-ribose 1-diphosphate (R01229, EC 2.4.2.8). Catalysed by hypoxanthine phosphoribosyltransferase: HPRT1.
* GDP => GMP. GDP + H2O <=> GMP + Orthophosphate (R00328, EC 3.6.1.5, 3.6.1.6). Catalysed by apyrase: ENTPD1, ENTPD3, ENTPD8; ectonucleoside triphosphate diphosphohydrolase 5/6: ENTPD5 (453027), ENTPD6 (458146); soluble calcium-activated nucleotidase 1: CANT1 (468345); ectonucleoside triphosphate diphosphohydrolase 4: ENTPD4 (464056).
* dGTP => dGMP. dGTP + H2O <=> dGMP + Diphosphate (R01855, EC 3.6.1.-). Catalysed by XTP/dITP diphosphohydrolase: ITPA (746982).
* dGMP <=> Deoxyguanosine. dGMP + H2O <=> Deoxyguanosine + Orthophosphate (R01968, EC 3.1.3.5, 3.1.3.89). Catalysed by 5'-nucleotidase: NT5C2, NT5M, NT5C1A, NT5C1B, NT5DC4, NT5C; 5'-deoxynucleotidase: HDDC2; 5'-nucleotidase: NT5E.
* Deoxyguanosine <=> dGMP. ATP + Deoxyguanosine <=> ADP + dGMP (R01967, EC 2.7.1.113). Catalysed by deoxycitidine/deoxyadenosine/deoxyguanosine kinase: 104008182, DCK; deoxyguanosine kinase: DGUOK (459328).
* dGMP <=> dGDP. ATP + dGMP <=> ADP + dGDP (R02090, EC 2.7.4.8). Catalysed by guanylate kinase: GUK1.
* N6-Succino-2-amino-2'-deoxyadenylate => dZMP. N6-Succino-2-amino-2'-deoxyadenylate <=> dZMP + Fumarate (R12851, EC 4.3.2.2). Catalysed by adenylosuccinate lyase: ADSL.
* dZMP => dZDP. dZMP + ATP <=> dZDP + ADP (R12852, EC 2.7.4.8). Catalysed by guanylate kinase: GUK1.
* dZDP => dZTP. dZDP + ATP <=> dZTP + ADP (R12853, EC 2.7.4.6). Catalysed by nucleoside-diphosphate kinase: NME1, NME4, 107969275, NME7, NME6, NME3.
* Deoxyguanosine <=> Guanine. Deoxyguanosine + Orthophosphate <=> Guanine + 2-Deoxy-D-ribose 1-phosphate (R01969, EC 2.4.2.1). Catalysed by purine-nucleoside phosphorylase: PNP.
* GTP => GDP. GTP + H2O <=> GDP + Orthophosphate (R00335, EC 3.6.1.5). Catalysed by apyrase: ENTPD1, ENTPD3, ENTPD8.
* GTP => GMP. GTP + H2O <=> GMP + Diphosphate (R00426, EC 3.6.1.9). Catalysed by ectonucleotide pyrophosphatase/phosphodiesterase family member 1/3: ENPP3, ENPP1.
* Guanosine 3'-diphosphate 5'-triphosphate <=> Guanosine 3',5'-bis(diphosphate). Guanosine 3'-diphosphate 5'-triphosphate + H2O <=> Guanosine 3',5'-bis(diphosphate) + Orthophosphate (R03409, EC 3.6.1.11). Catalysed by exopolyphosphatase: PRUNE1 (749165).
* Guanosine 3',5'-bis(diphosphate) <=> GDP. Guanosine 3',5'-bis(diphosphate) + H2O <=> GDP + Diphosphate (R00336, EC 3.1.7.2). Catalysed by guanosine-3',5'-bis(diphosphate) 3'-pyrophosphohydrolase: HDDC3 (746011).
* GTP => 3',5'-Cyclic GMP. GTP <=> 3',5'-Cyclic GMP + Diphosphate (R00434, EC 4.6.1.1, 4.6.1.2). Catalysed by adenylate cyclase 1: ADCY1; adenylate cyclase 2: ADCY2; adenylate cyclase 3: ADCY3; adenylate cyclase 4: ADCY4; adenylate cyclase 5: ADCY5; adenylate cyclase 6: ADCY6; adenylate cyclase 7: ADCY7; adenylate cyclase 8: ADCY8; adenylate cyclase 9: ADCY9; adenylate cyclase 10: 462679, ADCY10; guanylate cyclase soluble subunit alpha: GUCY1A1 (100608597), GUCY1A2 (466769); guanylate cyclase soluble subunit beta: 452727, GUCY1B1 (461565); heat-stable enterotoxin receptor: GUCY2C (473375); guanylate cyclase 2D/E: GUCY2D (750641); guanylate cyclase 2F: GUCY2F (465806); atrial natriuretic peptide receptor 1: NPR1 (457329); atrial natriuretic peptide receptor 2: NPR2 (465084); guanylate cyclase 2G: 466203.
* 3',5'-Cyclic GMP => GMP. 3',5'-Cyclic GMP + H2O <=> GMP (R01234, EC 3.1.4.17, 3.1.4.35). Catalysed by rod cGMP-specific 3',5'-cyclic phosphodiesterase subunit alpha: PDE6A (462184); cGMP-inhibited 3',5'-cyclic phosphodiesterase B: PDE3B; dual 3',5'-cyclic-AMP and -GMP phosphodiesterase 11: PDE11A; calcium/calmodulin-dependent 3',5'-cyclic nucleotide phosphodiesterase: PDE1B, PDE1A, PDE1C; rod cGMP-specific 3',5'-cyclic phosphodiesterase subunit beta: PDE6B (129135331), PDE6B (461041); cone cGMP-specific 3',5'-cyclic phosphodiesterase subunit alpha': PDE6C (740456); retinal rod rhodopsin-sensitive cGMP 3',5'-cyclic phosphodiesterase subunit delta: PDE6D (738319); retinal rod rhodopsin-sensitive cGMP 3',5'-cyclic phosphodiesterase subunit gamma: PDE6G (746726); retinal cone rhodopsin-sensitive cGMP 3',5'-cyclic phosphodiesterase subunit gamma: PDE6H (742049); high affinity cGMP-specific 3',5'-cyclic phosphodiesterase 9: PDE9A (474020); cGMP-specific 3',5'-cyclic phosphodiesterase: PDE5A (461461); cGMP-dependent 3',5'-cyclic phosphodiesterase: PDE2A; cAMP and cAMP-inhibited cGMP 3',5'-cyclic phosphodiesterase 10: PDE10A; cGMP-inhibited 3',5'-cyclic phosphodiesterase A: PDE3A.
* GTP => P1,P4-Bis(5'-guanosyl) tetraphosphate. P1,P4-Bis(5'-guanosyl) tetraphosphate + H2O <=> GTP + GMP (R01232, EC 3.6.1.17). Catalysed by bis(5'-nucleosidyl)-tetraphosphatase: NUDT2.
* P1,P3-Bis(5'-adenosyl) triphosphate => ADP. P1,P3-Bis(5'-adenosyl) triphosphate + H2O <=> ADP + AMP (R00187, EC 3.6.1.29). Catalysed by bis(5'-adenosyl)-triphosphatase: FHIT (747260); ectonucleotide pyrophosphatase/phosphodiesterase family member 4: ENPP4 (462740).
* ITP => IDP. ITP + H2O <=> IDP + Orthophosphate (R00719, EC 3.6.1.5). Catalysed by apyrase: ENTPD1, ENTPD3, ENTPD8.
* IDP <=> ITP. ATP + IDP <=> ADP + ITP (R00722, EC 2.7.4.6). Catalysed by nucleoside-diphosphate kinase: NME1, NME4, 107969275, NME7, NME6, NME3; adenylate/nucleoside-diphosphate kinase: AK9.
* ITP => IMP. ITP + H2O <=> IMP + Diphosphate (R00720, EC 3.6.1.66). Catalysed by XTP/dITP diphosphohydrolase: ITPA.
* IDP => IMP. IDP + H2O <=> IMP + Orthophosphate (R00961, EC 3.6.1.5, 3.6.1.6, 3.6.1.64). Catalysed by apyrase: ENTPD1, ENTPD3, ENTPD8; ectonucleoside triphosphate diphosphohydrolase 5/6: ENTPD5, ENTPD6; soluble calcium-activated nucleotidase 1: CANT1; ectonucleoside triphosphate diphosphohydrolase 4: ENTPD4; U8 snoRNA-decapping enzyme: NUDT16 (107966544).
* ADP-ribose => D-Ribose 5-phosphate. ADP-ribose + H2O <=> AMP + D-Ribose 5-phosphate (R01054, EC 3.6.1.13, 3.6.1.53). Catalysed by manganese-dependent ADP-ribose/CDP-alcohol diphosphatase: ADPRM (745728); ADP-ribose diphosphatase / 8-oxo-dGDP phosphatase / ADP-D-ribose pyrophosphorylase: NUDT5 (450306); ADP-ribose diphosphatase: NUDT9 (471246).
* alpha-D-Ribose 1-phosphate <=> D-Ribose 5-phosphate (R01057, EC 5.4.2.2, 5.4.2.7). Catalysed by phosphoglucomutase: PGM1 (456908); phosphoglucomutase / phosphopentomutase: PGM2 (461162).
* P1,P4-Bis(5'-xanthosyl) tetraphosphate => XTP. P1,P4-Bis(5'-xanthosyl) tetraphosphate + H2O <=> XTP + Xanthosine 5'-phosphate (R02805, EC 3.6.1.17). Catalysed by bis(5'-nucleosidyl)-tetraphosphatase: NUDT2.
* XTP => Xanthosine 5'-phosphate. XTP + H2O <=> Xanthosine 5'-phosphate + Diphosphate (R02720, EC 3.6.1.66). Catalysed by XTP/dITP diphosphohydrolase: ITPA.
* dIDP <=> dITP. ATP + dIDP <=> ADP + dITP (R03530, EC 2.7.4.6). Catalysed by nucleoside-diphosphate kinase: NME1, NME4, 107969275, NME7, NME6, NME3; adenylate/nucleoside-diphosphate kinase: AK9.
* dITP => 2'-Deoxyinosine 5'-phosphate. dITP + H2O <=> 2'-Deoxyinosine 5'-phosphate + Diphosphate (R03531, EC 3.6.1.66). Catalysed by XTP/dITP diphosphohydrolase: ITPA.
* dIDP => 2'-Deoxyinosine 5'-phosphate. dIDP + H2O <=> 2'-Deoxyinosine 5'-phosphate + Orthophosphate (R10235, EC 3.6.1.64). Catalysed by U8 snoRNA-decapping enzyme: NUDT16.
* Sulfate => Adenylyl sulfate. ATP + Sulfate <=> Diphosphate + Adenylyl sulfate (R00529, EC 2.7.7.4). Catalysed by 3'-phosphoadenosine 5'-phosphosulfate synthase: PAPSS1 (461422), PAPSS2 (466140).
* Adenylyl sulfate => 3'-Phosphoadenylyl sulfate. ATP + Adenylyl sulfate <=> ADP + 3'-Phosphoadenylyl sulfate (R00509, EC 2.7.1.25). Catalysed by 3'-phosphoadenosine 5'-phosphosulfate synthase: PAPSS1, PAPSS2.

[Compounds on the reference map, across all species]
ATP; ADP; CO2; Ammonia; AMP; GDP; Glycine; DNA; GTP; RNA; Glyoxylate; 3'-Phosphoadenylyl sulfate; Adenosine 3',5'-bisphosphate; Sulfate; L-Glutamine; ITP; Urea; IDP; D-Ribose 5-phosphate; 5-Phospho-alpha-D-ribose 1-diphosphate; IMP; dATP; GMP; Adenine; Carbamoyl phosphate; dADP; Oxalate; Adenosine; Adenylyl sulfate; Guanine; Hypoxanthine; dGTP; HCO3-; Inosine; ADP-ribose; Deoxyguanosine; dAMP; dGDP; dGMP; Urate; Xanthine; Guanosine; Allantoate; Deoxyadenosine; 3',5'-Cyclic AMP; (S)-Ureidoglycolate; alpha-D-Ribose 1-phosphate; Xanthosine 5'-phosphate; XTP; Oxalureate; 3',5'-Cyclic GMP; Guanosine 3',5'-bis(diphosphate); P1,P4-Bis(5'-adenosyl)tetraphosphate; P1,P4-Bis(5'-guanosyl) tetraphosphate; dIDP; dITP; 3'-AMP; Oxamate; Xanthosine; (S)-Ureidoglycine; (R)(-)-Allantoin; (S)-Allantoin; 2',3'-Cyclic AMP; N-Formiminoglycine; 5-Phosphoribosylamine; Aminoimidazole ribotide; Adenosine tetraphosphate; Inosine 5'-tetraphosphate; N6-(1,2-Dicarboxyethyl)-AMP; 5'-Phosphoribosylglycinamide; 5-Amino-4-imidazolecarboxyamide; 5'-Phosphoribosyl-N-formylglycinamide; P1,P4-Bis(5'-xanthosyl) tetraphosphate; Guanosine 3'-diphosphate 5'-triphosphate; 2-(Formamido)-N1-(5'-phosphoribosyl)acetamidine; 1-(5'-Phosphoribosyl)-5-amino-4-imidazolecarboxamide; 1-(5'-Phosphoribosyl)-5-formamido-4-imidazolecarboxamide; 1-(5-Phospho-D-ribosyl)-5-amino-4-imidazolecarboxylate; 1-(5'-Phosphoribosyl)-5-amino-4-(N-succinocarboxamide)-imidazole; 5-Aminoimidazole; Deoxyinosine; Urate-3-ribonucleoside; 5-Ureido-4-imidazole carboxylate; 5-Amino-4-imidazole carboxylate; Acetyl adenylate; Guanosine 3'-phosphate; 2',3'-Cyclic GMP; Imidazolone; 2'-Deoxyinosine 5'-phosphate; P1,P3-Bis(5'-adenosyl) triphosphate; 5'-Benzoylphosphoadenosine; 5'-Butyrylphosphoinosine; 5-Hydroxyisourate; 5-Hydroxy-2-oxo-4-ureido-2,5-dihydro-1H-imidazole-5-carboxylate; 5-Carboxyamino-1-(5-phospho-D-ribosyl)imidazole; N6-Succino-2-amino-2'-deoxyadenylate; dZMP; dZDP; dZTP; 8-Hydroxyadenine; 2,8-Dihydroxyadenine

[Modules complete in this genome]
* De novo purine biosynthesis, PRPP + glutamine => IMP (M00048)
* Adenine ribonucleotide biosynthesis, IMP => ADP,ATP (M00049)
* Guanine ribonucleotide biosynthesis, IMP => GDP,GTP (M00050)
* Deoxyribonucleotide biosynthesis, ADP/GDP/CDP/UDP => dATP/dGTP/dCTP/dUTP (M00053)
* PRPP biosynthesis, ribose-5P => PRPP (M00005)
* Guanine ribonucleotide degradation, GMP => Urate (M00959)
* Adenine ribonucleotide degradation, AMP => Urate (M00958)

[Related pathways]
* Pentose phosphate pathway; Arginine biosynthesis; Alanine, aspartate and glutamate metabolism; Glycine, serine and threonine metabolism; Histidine metabolism; Glyoxylate and dicarboxylate metabolism; Thiamine metabolism; Riboflavin metabolism; Folate biosynthesis

[References]
* Cusa E et al. Genetic analysis of a chromosomal region containing genes required for assimilation of allantoin nitrogen and linked glyoxylate metabolism in Escherichia coli. J Bacteriol 181:7479-84 (1999) doi:10.1128/JB.181.24.7479-7484.1999
* Xi H et al. Purine catabolism in Escherichia coli and function of xanthine dehydrogenase in purine salvage. J Bacteriol 182:5332-41 (2000) doi:10.1128/JB.182.19.5332-5341.2000
